# malignant peripheral nerve sheath tumor

Organism: Mus musculus
Source: Rat Genome Database disease ontology annotations
Evidence codes: ISO sequence orthology

Genes annotated directly (7):
- Nras (Nras proto-oncogene, GTPase): ISO from ClinVar PMID:10821536
- Suz12 (SUZ12 polycomb repressive complex 2 subunit): ISO from ClinVar PMID:25119042
- Pot1a (protection of telomeres 1A): ISO from ClinVar PMID:25741868
- Ctnnb1 (catenin beta 1): ISO from ClinVar PMID:15579438
- Nf1 (neurofibromin 1): ISO from ClinVar PMID:25240281
- Kdm4b (lysine (K)-specific demethylase 4B): ISO PMID:21785329
- Trp53 (transformation related protein 53): ISO from ClinVar PMID:11285227

Identifier: DOID:5940
Synonyms: malignant neoplasm of the peripheral nerve sheath; malignant peripheral nerve sheath tumors
Parent terms: is a peripheral nerve sheath neoplasm; is a peripheral nerve schwannoma
